Pinene, camphor and geraniol degradation - Vibrio owensii
KEGG pathway vow00907
Organism: Vibrio owensii (Prokaryotes > Bacteria > other Gammaproteobacteria > Vibrio)
Projected from a reference pathway through KEGG orthologs, so not all of it need apply to this organism.
Class: Metabolism > Metabolism of terpenoids and polyketides

[Reactions]
  3-Hydroxy-3-(4-methylpent-3-en-1-yl)glutaryl-CoA => 7-Methyl-3-oxo-6-octenoyl-CoA. 3-Hydroxy-3-(4-methylpent-3-en-1-yl)glutaryl-CoA <=> 7-Methyl-3-oxo-6-octenoyl-CoA + Acetate (R08090, EC 4.1.3.4). Catalysed by hydroxymethylglutaryl-CoA lyase: A9237_19635.
  7-Methyl-3-oxo-6-octenoyl-CoA => 5-Methylhex-4-enoyl-CoA. 7-Methyl-3-oxo-6-octenoyl-CoA + CoA <=> 5-Methylhex-4-enoyl-CoA + Acetyl-CoA (R08091, EC 2.3.1.16). Catalysed by acetyl-CoA acyltransferase: A9237_08435, A9237_13035.
  (2E)-5-Methylhexa-2,4-dienoyl-CoA => 3-Hydroxy-5-methylhex-4-enoyl-CoA. (2E)-5-Methylhexa-2,4-dienoyl-CoA + H2O <=> 3-Hydroxy-5-methylhex-4-enoyl-CoA (R08093, EC 4.2.1.17). Catalysed by 3-hydroxyacyl-CoA dehydrogenase / enoyl-CoA hydratase / 3-hydroxybutyryl-CoA epimerase: A9237_13040; 3-hydroxyacyl-CoA dehydrogenase / enoyl-CoA hydratase / 3-hydroxybutyryl-CoA epimerase / enoyl-CoA isomerase: A9237_08440.
  3-Hydroxy-5-methylhex-4-enoyl-CoA => 5-Methyl-3-oxo-4-hexenoyl-CoA. 3-Hydroxy-5-methylhex-4-enoyl-CoA + NAD+ <=> 5-Methyl-3-oxo-4-hexenoyl-CoA + NADH + H+ (R08094, EC 1.1.1.35). Catalysed by 3-hydroxyacyl-CoA dehydrogenase / enoyl-CoA hydratase / 3-hydroxybutyryl-CoA epimerase: A9237_13040; 3-hydroxyacyl-CoA dehydrogenase / enoyl-CoA hydratase / 3-hydroxybutyryl-CoA epimerase / enoyl-CoA isomerase: A9237_08440.
  5-Methyl-3-oxo-4-hexenoyl-CoA => 3-Methylcrotonyl-CoA. 5-Methyl-3-oxo-4-hexenoyl-CoA + CoA <=> 3-Methylcrotonyl-CoA + Acetyl-CoA (R08095, EC 2.3.1.16). Catalysed by acetyl-CoA acyltransferase: A9237_08435, A9237_13035.
  cis-2-Methyl-5-isopropylhexa-2,5-dienoyl-CoA => 3-Hydroxy-2,6-dimethyl-5-methylene-heptanoyl-CoA. cis-2-Methyl-5-isopropylhexa-2,5-dienoyl-CoA + H2O <=> 3-Hydroxy-2,6-dimethyl-5-methylene-heptanoyl-CoA (R06411, EC 4.2.1.17). Catalysed by 3-hydroxyacyl-CoA dehydrogenase / enoyl-CoA hydratase / 3-hydroxybutyryl-CoA epimerase: A9237_13040; 3-hydroxyacyl-CoA dehydrogenase / enoyl-CoA hydratase / 3-hydroxybutyryl-CoA epimerase / enoyl-CoA isomerase: A9237_08440.
  trans-2-Methyl-5-isopropylhexa-2,5-dienoyl-CoA => 3-Hydroxy-2,6-dimethyl-5-methylene-heptanoyl-CoA. trans-2-Methyl-5-isopropylhexa-2,5-dienoyl-CoA + H2O <=> 3-Hydroxy-2,6-dimethyl-5-methylene-heptanoyl-CoA (R06412, EC 4.2.1.17). Catalysed by 3-hydroxyacyl-CoA dehydrogenase / enoyl-CoA hydratase / 3-hydroxybutyryl-CoA epimerase: A9237_13040; 3-hydroxyacyl-CoA dehydrogenase / enoyl-CoA hydratase / 3-hydroxybutyryl-CoA epimerase / enoyl-CoA isomerase: A9237_08440.
